One subsystem of ecModel_batch (Yeast-Species-GEMs, ec_Saccharomyces_cerevisiae_GEM), a genome-scale metabolic model of Saccharomyces cerevisiae S288C: 1191 reactions and 42 genes (part 2 of 11).

111. PE methyltransferase (1-16:1, 2-18:1), ER membrane (No2)
   9.7012e-06 prot_P05375 [cytoplasm] + pmet_r_2493 [endoplasmic reticulum membrane] → H+ [endoplasmic reticulum membrane] + S-adenosyl-L-homocysteine [endoplasmic reticulum membrane] + phosphatidyl-N-methylethanolamine (1-16:1, 2-18:1) [endoplasmic reticulum membrane]
   Genes: OPI3

112. ethanolaminephosphotransferase (1-16:1, 2-18:1), ER membrane (No2)
   0.99562 prot_P17898 [cytoplasm] + pmet_r_2525 [endoplasmic reticulum membrane] → H+ [endoplasmic reticulum membrane] + CMP [endoplasmic reticulum membrane] + phosphatidylethanolamine (1-16:1, 2-18:1) [endoplasmic reticulum membrane]
   Genes: CPT1

113. cholinephosphotransferase (1-16:1, 2-18:1), ER membrane (arm)
   diglyceride (1-16:1, 2-18:1) + CDP-choline → pmet_r_2533  (endoplasmic reticulum membrane)
   Genes: EPT1 or CPT1

114. cholinephosphotransferase (1-16:1, 2-18:1), ER membrane (No1)
   0.0046975 prot_P22140 [cytoplasm] + pmet_r_2533 [endoplasmic reticulum membrane] → H+ [endoplasmic reticulum membrane] + CMP [endoplasmic reticulum membrane] + phosphatidylcholine (1-16:1, 2-18:1) [endoplasmic reticulum membrane]
   Genes: EPT1

115. cholinephosphotransferase (1-16:1, 2-18:1), ER membrane (No2)
   0.99562 prot_P17898 [cytoplasm] + pmet_r_2533 [endoplasmic reticulum membrane] → H+ [endoplasmic reticulum membrane] + CMP [endoplasmic reticulum membrane] + phosphatidylcholine (1-16:1, 2-18:1) [endoplasmic reticulum membrane]
   Genes: CPT1

116. CDP-diacylglycerol synthase (1-18:0, 2-18:1), ER membrane (No1)
   H+ [endoplasmic reticulum membrane] + phosphatidate (1-18:0, 2-18:1) [endoplasmic reticulum membrane] + CTP [endoplasmic reticulum membrane] + 3.1141e-05 prot_P38221 [cytoplasm] → diphosphate [endoplasmic reticulum membrane] + CDP-diacylglycerol (1-18:0, 2-18:1) [endoplasmic reticulum membrane]
   Genes: CDS1

117. PS synthase (1-18:0, 2-18:1), ER membrane (No1)
   CDP-diacylglycerol (1-18:0, 2-18:1) [endoplasmic reticulum membrane] + L-serine [endoplasmic reticulum membrane] + 0.00061275 prot_P08456 [cytoplasm] → H+ [endoplasmic reticulum membrane] + CMP [endoplasmic reticulum membrane] + phosphatidyl-L-serine (1-18:0, 2-18:1) [endoplasmic reticulum membrane]
   Genes: CHO1

118. PI synthase (1-18:0, 2-18:1), ER membrane (No1)
   CDP-diacylglycerol (1-18:0, 2-18:1) [endoplasmic reticulum membrane] + myo-inositol [endoplasmic reticulum membrane] + 0.00061275 prot_P06197 [cytoplasm] → H+ [endoplasmic reticulum membrane] + CMP [endoplasmic reticulum membrane] + 1-phosphatidyl-1D-myo-inositol (1-18:0, 2-18:1) [endoplasmic reticulum membrane]
   Genes: PIS1

119. CDP-diacylglycerol synthase (1-18:0, 2-18:1), ER membrane (reversible) (No1)
   diphosphate [endoplasmic reticulum membrane] + CDP-diacylglycerol (1-18:0, 2-18:1) [endoplasmic reticulum membrane] + 3.1141e-05 prot_P38221 [cytoplasm] → H+ [endoplasmic reticulum membrane] + phosphatidate (1-18:0, 2-18:1) [endoplasmic reticulum membrane] + CTP [endoplasmic reticulum membrane]
   Genes: CDS1

120. PA phosphatase (1-18:0, 2-18:1), ER membrane (No1)
   H2O [endoplasmic reticulum membrane] + phosphatidate (1-18:0, 2-18:1) [endoplasmic reticulum membrane] + 2.4002e-05 prot_P32567 [cytoplasm] → phosphate [endoplasmic reticulum membrane] + diglyceride (1-18:0, 2-18:1) [endoplasmic reticulum membrane]
   Genes: PAH1

121. DAG kinase (1-18:0, 2-18:1), ER membrane (No1)
   diglyceride (1-18:0, 2-18:1) [endoplasmic reticulum membrane] + CTP [endoplasmic reticulum membrane] + 1.3889e-05 prot_Q12382 [cytoplasm] → H+ [endoplasmic reticulum membrane] + phosphatidate (1-18:0, 2-18:1) [endoplasmic reticulum membrane] + CDP [endoplasmic reticulum membrane]
   Genes: DGK1

122. ethanolaminephosphotransferase (1-18:0, 2-18:1), ER membrane (arm)
   diglyceride (1-18:0, 2-18:1) + CDP-ethanolamine → pmet_r_2526  (endoplasmic reticulum membrane)
   Genes: EPT1 or CPT1

123. ethanolaminephosphotransferase (1-18:0, 2-18:1), ER membrane (No1)
   0.0046975 prot_P22140 [cytoplasm] + pmet_r_2526 [endoplasmic reticulum membrane] → H+ [endoplasmic reticulum membrane] + CMP [endoplasmic reticulum membrane] + phosphatidylethanolamine (1-18:0, 2-18:1) [endoplasmic reticulum membrane]
   Genes: EPT1

124. PE methyltransferase (1-18:0, 2-18:1), ER membrane (arm)
   S-adenosyl-L-methionine + phosphatidylethanolamine (1-18:0, 2-18:1) → pmet_r_2494  (endoplasmic reticulum membrane)
   Genes: CHO2 or OPI3

125. PE methyltransferase (1-18:0, 2-18:1), ER membrane (No1)
   9.7012e-06 prot_P05374 [cytoplasm] + pmet_r_2494 [endoplasmic reticulum membrane] → H+ [endoplasmic reticulum membrane] + S-adenosyl-L-homocysteine [endoplasmic reticulum membrane] + phosphatidyl-N-methylethanolamine (1-18:0, 2-18:1) [endoplasmic reticulum membrane]
   Genes: CHO2

126. phosphatidyl-N-methylethanolamine methyltransferase (1-18:0, 2-18:1), ER membrane (No1)
   S-adenosyl-L-methionine [endoplasmic reticulum membrane] + phosphatidyl-N-methylethanolamine (1-18:0, 2-18:1) [endoplasmic reticulum membrane] + 9.7012e-06 prot_P05375 [cytoplasm] → H+ [endoplasmic reticulum membrane] + S-adenosyl-L-homocysteine [endoplasmic reticulum membrane] + phosphatidyl-N,N-dimethylethanolamine (1-18:0, 2-18:1) [endoplasmic reticulum membrane]
   Genes: OPI3

127. phosphatidyl-N,N-dimethylethanolamine methyltransferase (1-18:0, 2-18:1), ER membrane (No1)
   S-adenosyl-L-methionine [endoplasmic reticulum membrane] + phosphatidyl-N,N-dimethylethanolamine (1-18:0, 2-18:1) [endoplasmic reticulum membrane] + 9.7012e-06 prot_P05375 [cytoplasm] → H+ [endoplasmic reticulum membrane] + S-adenosyl-L-homocysteine [endoplasmic reticulum membrane] + phosphatidylcholine (1-18:0, 2-18:1) [endoplasmic reticulum membrane]
   Genes: OPI3

128. PC phospholipase B (1-18:0, 2-18:1), ER membrane (No1)
   H2O [endoplasmic reticulum membrane] + phosphatidylcholine (1-18:0, 2-18:1) [endoplasmic reticulum membrane] + 2.6168e-07 prot_Q04958 [cytoplasm] → H+ [endoplasmic reticulum membrane] + oleate [endoplasmic reticulum membrane] + 1-acylglycerophosphocholine (18:0) [endoplasmic reticulum membrane]
   Genes: NTE1

129. PE methyltransferase (1-18:0, 2-18:1), ER membrane (No2)
   9.7012e-06 prot_P05375 [cytoplasm] + pmet_r_2494 [endoplasmic reticulum membrane] → H+ [endoplasmic reticulum membrane] + S-adenosyl-L-homocysteine [endoplasmic reticulum membrane] + phosphatidyl-N-methylethanolamine (1-18:0, 2-18:1) [endoplasmic reticulum membrane]
   Genes: OPI3

130. ethanolaminephosphotransferase (1-18:0, 2-18:1), ER membrane (No2)
   0.99562 prot_P17898 [cytoplasm] + pmet_r_2526 [endoplasmic reticulum membrane] → H+ [endoplasmic reticulum membrane] + CMP [endoplasmic reticulum membrane] + phosphatidylethanolamine (1-18:0, 2-18:1) [endoplasmic reticulum membrane]
   Genes: CPT1

131. cholinephosphotransferase (1-18:0, 2-18:1), ER membrane (arm)
   diglyceride (1-18:0, 2-18:1) + CDP-choline → pmet_r_2534  (endoplasmic reticulum membrane)
   Genes: EPT1 or CPT1

132. cholinephosphotransferase (1-18:0, 2-18:1), ER membrane (No1)
   0.0046975 prot_P22140 [cytoplasm] + pmet_r_2534 [endoplasmic reticulum membrane] → H+ [endoplasmic reticulum membrane] + CMP [endoplasmic reticulum membrane] + phosphatidylcholine (1-18:0, 2-18:1) [endoplasmic reticulum membrane]
   Genes: EPT1

133. cholinephosphotransferase (1-18:0, 2-18:1), ER membrane (No2)
   0.99562 prot_P17898 [cytoplasm] + pmet_r_2534 [endoplasmic reticulum membrane] → H+ [endoplasmic reticulum membrane] + CMP [endoplasmic reticulum membrane] + phosphatidylcholine (1-18:0, 2-18:1) [endoplasmic reticulum membrane]
   Genes: CPT1

134. CDP-diacylglycerol synthase (1-18:1, 2-18:1), ER membrane (No1)
   H+ [endoplasmic reticulum membrane] + phosphatidate (1-18:1, 2-18:1) [endoplasmic reticulum membrane] + CTP [endoplasmic reticulum membrane] + 3.1141e-05 prot_P38221 [cytoplasm] → diphosphate [endoplasmic reticulum membrane] + CDP-diacylglycerol (1-18:1, 2-18:1) [endoplasmic reticulum membrane]
   Genes: CDS1

135. PS synthase (1-18:1, 2-18:1), ER membrane (No1)
   CDP-diacylglycerol (1-18:1, 2-18:1) [endoplasmic reticulum membrane] + L-serine [endoplasmic reticulum membrane] + 0.00061275 prot_P08456 [cytoplasm] → H+ [endoplasmic reticulum membrane] + CMP [endoplasmic reticulum membrane] + phosphatidyl-L-serine (1-18:1, 2-18:1) [endoplasmic reticulum membrane]
   Genes: CHO1

136. PI synthase (1-18:1, 2-18:1), ER membrane (No1)
   CDP-diacylglycerol (1-18:1, 2-18:1) [endoplasmic reticulum membrane] + myo-inositol [endoplasmic reticulum membrane] + 0.00061275 prot_P06197 [cytoplasm] → H+ [endoplasmic reticulum membrane] + CMP [endoplasmic reticulum membrane] + 1-phosphatidyl-1D-myo-inositol (1-18:1, 2-18:1) [endoplasmic reticulum membrane]
   Genes: PIS1

137. CDP-diacylglycerol synthase (1-18:1, 2-18:1), ER membrane (reversible) (No1)
   diphosphate [endoplasmic reticulum membrane] + CDP-diacylglycerol (1-18:1, 2-18:1) [endoplasmic reticulum membrane] + 3.1141e-05 prot_P38221 [cytoplasm] → H+ [endoplasmic reticulum membrane] + phosphatidate (1-18:1, 2-18:1) [endoplasmic reticulum membrane] + CTP [endoplasmic reticulum membrane]
   Genes: CDS1

138. PA phosphatase (1-18:1, 2-18:1), ER membrane (No1)
   H2O [endoplasmic reticulum membrane] + phosphatidate (1-18:1, 2-18:1) [endoplasmic reticulum membrane] + 2.4002e-05 prot_P32567 [cytoplasm] → phosphate [endoplasmic reticulum membrane] + diglyceride (1-18:1, 2-18:1) [endoplasmic reticulum membrane]
   Genes: PAH1

139. DAG kinase (1-18:1, 2-18:1), ER membrane (No1)
   diglyceride (1-18:1, 2-18:1) [endoplasmic reticulum membrane] + CTP [endoplasmic reticulum membrane] + 1.3889e-05 prot_Q12382 [cytoplasm] → H+ [endoplasmic reticulum membrane] + phosphatidate (1-18:1, 2-18:1) [endoplasmic reticulum membrane] + CDP [endoplasmic reticulum membrane]
   Genes: DGK1

140. ethanolaminephosphotransferase (1-18:1, 2-18:1), ER membrane (arm)
   diglyceride (1-18:1, 2-18:1) + CDP-ethanolamine → pmet_r_2527  (endoplasmic reticulum membrane)
   Genes: EPT1 or CPT1

141. ethanolaminephosphotransferase (1-18:1, 2-18:1), ER membrane (No1)
   0.0046975 prot_P22140 [cytoplasm] + pmet_r_2527 [endoplasmic reticulum membrane] → H+ [endoplasmic reticulum membrane] + CMP [endoplasmic reticulum membrane] + phosphatidylethanolamine (1-18:1, 2-18:1) [endoplasmic reticulum membrane]
   Genes: EPT1

142. PE methyltransferase (1-18:1, 2-18:1), ER membrane (arm)
   S-adenosyl-L-methionine + phosphatidylethanolamine (1-18:1, 2-18:1) → pmet_r_2495  (endoplasmic reticulum membrane)
   Genes: CHO2 or OPI3

143. PE methyltransferase (1-18:1, 2-18:1), ER membrane (No1)
   9.7012e-06 prot_P05374 [cytoplasm] + pmet_r_2495 [endoplasmic reticulum membrane] → H+ [endoplasmic reticulum membrane] + S-adenosyl-L-homocysteine [endoplasmic reticulum membrane] + phosphatidyl-N-methylethanolamine (1-18:1, 2-18:1) [endoplasmic reticulum membrane]
   Genes: CHO2

144. phosphatidyl-N-methylethanolamine methyltransferase (1-18:1, 2-18:1), ER membrane (No1)
   S-adenosyl-L-methionine [endoplasmic reticulum membrane] + phosphatidyl-N-methylethanolamine (1-18:1, 2-18:1) [endoplasmic reticulum membrane] + 9.7012e-06 prot_P05375 [cytoplasm] → H+ [endoplasmic reticulum membrane] + S-adenosyl-L-homocysteine [endoplasmic reticulum membrane] + phosphatidyl-N,N-dimethylethanolamine (1-18:1, 2-18:1) [endoplasmic reticulum membrane]
   Genes: OPI3

145. phosphatidyl-N,N-dimethylethanolamine methyltransferase (1-18:1, 2-18:1), ER membrane (No1)
   S-adenosyl-L-methionine [endoplasmic reticulum membrane] + phosphatidyl-N,N-dimethylethanolamine (1-18:1, 2-18:1) [endoplasmic reticulum membrane] + 9.7012e-06 prot_P05375 [cytoplasm] → H+ [endoplasmic reticulum membrane] + S-adenosyl-L-homocysteine [endoplasmic reticulum membrane] + phosphatidylcholine (1-18:1, 2-18:1) [endoplasmic reticulum membrane]
   Genes: OPI3

146. PC phospholipase B (1-18:1, 2-18:1), ER membrane (No1)
   H2O [endoplasmic reticulum membrane] + phosphatidylcholine (1-18:1, 2-18:1) [endoplasmic reticulum membrane] + 2.6168e-07 prot_Q04958 [cytoplasm] → H+ [endoplasmic reticulum membrane] + oleate [endoplasmic reticulum membrane] + 1-acylglycerophosphocholine (18:1) [endoplasmic reticulum membrane]
   Genes: NTE1

147. PE methyltransferase (1-18:1, 2-18:1), ER membrane (No2)
   9.7012e-06 prot_P05375 [cytoplasm] + pmet_r_2495 [endoplasmic reticulum membrane] → H+ [endoplasmic reticulum membrane] + S-adenosyl-L-homocysteine [endoplasmic reticulum membrane] + phosphatidyl-N-methylethanolamine (1-18:1, 2-18:1) [endoplasmic reticulum membrane]
   Genes: OPI3

148. ethanolaminephosphotransferase (1-18:1, 2-18:1), ER membrane (No2)
   0.99562 prot_P17898 [cytoplasm] + pmet_r_2527 [endoplasmic reticulum membrane] → H+ [endoplasmic reticulum membrane] + CMP [endoplasmic reticulum membrane] + phosphatidylethanolamine (1-18:1, 2-18:1) [endoplasmic reticulum membrane]
   Genes: CPT1

149. cholinephosphotransferase (1-18:1, 2-18:1), ER membrane (arm)
   diglyceride (1-18:1, 2-18:1) + CDP-choline → pmet_r_2535  (endoplasmic reticulum membrane)
   Genes: EPT1 or CPT1

150. cholinephosphotransferase (1-18:1, 2-18:1), ER membrane (No1)
   0.0046975 prot_P22140 [cytoplasm] + pmet_r_2535 [endoplasmic reticulum membrane] → H+ [endoplasmic reticulum membrane] + CMP [endoplasmic reticulum membrane] + phosphatidylcholine (1-18:1, 2-18:1) [endoplasmic reticulum membrane]
   Genes: EPT1

151. cholinephosphotransferase (1-18:1, 2-18:1), ER membrane (No2)
   0.99562 prot_P17898 [cytoplasm] + pmet_r_2535 [endoplasmic reticulum membrane] → H+ [endoplasmic reticulum membrane] + CMP [endoplasmic reticulum membrane] + phosphatidylcholine (1-18:1, 2-18:1) [endoplasmic reticulum membrane]
   Genes: CPT1

152. ethanolaminephosphotransferase (1-16:0, 2-16:1), ER membrane (arm)
   diglyceride (1-16:0, 2-16:1) + CDP-ethanolamine → pmet_r_2520  (endoplasmic reticulum membrane)
   Genes: EPT1 or CPT1

153. ethanolaminephosphotransferase (1-16:0, 2-16:1), ER membrane (No1)
   pmet_r_2520 [endoplasmic reticulum membrane] + 0.0046975 prot_P22140 [cytoplasm] → H+ [endoplasmic reticulum membrane] + CMP [endoplasmic reticulum membrane] + phosphatidylethanolamine (1-16:0, 2-16:1) [endoplasmic reticulum membrane]
   Genes: EPT1

154. PE methyltransferase (1-16:0, 2-16:1), ER membrane (arm)
   phosphatidylethanolamine (1-16:0, 2-16:1) + S-adenosyl-L-methionine → pmet_r_2488  (endoplasmic reticulum membrane)
   Genes: CHO2 or OPI3

155. PE methyltransferase (1-16:0, 2-16:1), ER membrane (No1)
   pmet_r_2488 [endoplasmic reticulum membrane] + 9.7012e-06 prot_P05374 [cytoplasm] → H+ [endoplasmic reticulum membrane] + S-adenosyl-L-homocysteine [endoplasmic reticulum membrane] + phosphatidyl-N-methylethanolamine (1-16:0, 2-16:1) [endoplasmic reticulum membrane]
   Genes: CHO2

156. phosphatidyl-N-methylethanolamine methyltransferase (1-16:0, 2-16:1), ER membrane (No1)
   S-adenosyl-L-methionine [endoplasmic reticulum membrane] + phosphatidyl-N-methylethanolamine (1-16:0, 2-16:1) [endoplasmic reticulum membrane] + 9.7012e-06 prot_P05375 [cytoplasm] → H+ [endoplasmic reticulum membrane] + S-adenosyl-L-homocysteine [endoplasmic reticulum membrane] + phosphatidyl-N,N-dimethylethanolamine (1-16:0, 2-16:1) [endoplasmic reticulum membrane]
   Genes: OPI3

157. phosphatidyl-N,N-dimethylethanolamine methyltransferase (1-16:0, 2-16:1), ER membrane (No1)
   S-adenosyl-L-methionine [endoplasmic reticulum membrane] + phosphatidyl-N,N-dimethylethanolamine (1-16:0, 2-16:1) [endoplasmic reticulum membrane] + 9.7012e-06 prot_P05375 [cytoplasm] → H+ [endoplasmic reticulum membrane] + S-adenosyl-L-homocysteine [endoplasmic reticulum membrane] + phosphatidylcholine (1-16:0, 2-16:1) [endoplasmic reticulum membrane]
   Genes: OPI3

158. PC phospholipase B (1-16:0, 2-16:1), ER membrane (No1)
   H2O [endoplasmic reticulum membrane] + phosphatidylcholine (1-16:0, 2-16:1) [endoplasmic reticulum membrane] + 2.6168e-07 prot_Q04958 [cytoplasm] → H+ [endoplasmic reticulum membrane] + palmitoleate [endoplasmic reticulum membrane] + 1-acylglycerophosphocholine (16:0) [endoplasmic reticulum membrane]
   Genes: NTE1

159. PE methyltransferase (1-16:0, 2-16:1), ER membrane (No2)
   pmet_r_2488 [endoplasmic reticulum membrane] + 9.7012e-06 prot_P05375 [cytoplasm] → H+ [endoplasmic reticulum membrane] + S-adenosyl-L-homocysteine [endoplasmic reticulum membrane] + phosphatidyl-N-methylethanolamine (1-16:0, 2-16:1) [endoplasmic reticulum membrane]
   Genes: OPI3

160. ethanolaminephosphotransferase (1-16:0, 2-16:1), ER membrane (No2)
   pmet_r_2520 [endoplasmic reticulum membrane] + 0.99562 prot_P17898 [cytoplasm] → H+ [endoplasmic reticulum membrane] + CMP [endoplasmic reticulum membrane] + phosphatidylethanolamine (1-16:0, 2-16:1) [endoplasmic reticulum membrane]
   Genes: CPT1

161. cholinephosphotransferase (1-16:0, 2-16:1), ER membrane (arm)
   diglyceride (1-16:0, 2-16:1) + CDP-choline → pmet_r_2528  (endoplasmic reticulum membrane)
   Genes: EPT1 or CPT1

162. cholinephosphotransferase (1-16:0, 2-16:1), ER membrane (No1)
   0.0046975 prot_P22140 [cytoplasm] + pmet_r_2528 [endoplasmic reticulum membrane] → H+ [endoplasmic reticulum membrane] + CMP [endoplasmic reticulum membrane] + phosphatidylcholine (1-16:0, 2-16:1) [endoplasmic reticulum membrane]
   Genes: EPT1

163. cholinephosphotransferase (1-16:0, 2-16:1), ER membrane (No2)
   0.99562 prot_P17898 [cytoplasm] + pmet_r_2528 [endoplasmic reticulum membrane] → H+ [endoplasmic reticulum membrane] + CMP [endoplasmic reticulum membrane] + phosphatidylcholine (1-16:0, 2-16:1) [endoplasmic reticulum membrane]
   Genes: CPT1

164. 1-acyl-sn-glycerol-3-phosphate acyltransferase (1-16:0, 2-18:1), ER membrane (arm)
   oleoyl-CoA + 1-acyl-sn-glycerol 3-phosphate (16:0) → pmet_r_2333  (endoplasmic reticulum membrane)
   Genes: SLC1 or ALE1

165. 1-acyl-sn-glycerol-3-phosphate acyltransferase (1-16:0, 2-18:1), ER membrane (No1)
   pmet_r_2333 [endoplasmic reticulum membrane] + 0.0037037 prot_P33333 [cytoplasm] → CoA [endoplasmic reticulum membrane] + phosphatidate (1-16:0, 2-18:1) [endoplasmic reticulum membrane]
   Genes: SLC1

166. 1-acyl-sn-glycerol-3-phosphate acyltransferase (1-16:0, 2-18:1), ER membrane (No2)
   8.2305e-06 prot_Q08548 [cytoplasm] + pmet_r_2333 [endoplasmic reticulum membrane] → CoA [endoplasmic reticulum membrane] + phosphatidate (1-16:0, 2-18:1) [endoplasmic reticulum membrane]
   Genes: ALE1

167. glycerol-3-phosphate acyltransferase (16:0), ER membrane (No2)
   pmet_r_2308 [endoplasmic reticulum membrane] + 0.0030259 prot_P36148 [cytoplasm] → CoA [endoplasmic reticulum membrane] + 1-acyl-sn-glycerol 3-phosphate (16:0) [endoplasmic reticulum membrane]
   Genes: GPT2

168. glycerol-3-phosphate acyltransferase (16:1), ER membrane (arm)
   palmitoleoyl-CoA(4-) + glycerol 3-phosphate → pmet_r_2309  (endoplasmic reticulum membrane)
   Genes: SCT1 or GPT2

169. glycerol-3-phosphate acyltransferase (16:1), ER membrane (No1)
   0.0030259 prot_P32784 [cytoplasm] + pmet_r_2309 [endoplasmic reticulum membrane] → CoA [endoplasmic reticulum membrane] + 1-acyl-sn-glycerol 3-phosphate (16:1) [endoplasmic reticulum membrane]
   Genes: SCT1

170. 1-acyl-sn-glycerol-3-phosphate acyltransferase (1-16:1, 2-16:1), ER membrane (No1)
   palmitoleoyl-CoA(4-) [endoplasmic reticulum membrane] + 1-acyl-sn-glycerol 3-phosphate (16:1) [endoplasmic reticulum membrane] + 8.2305e-06 prot_Q08548 [cytoplasm] → CoA [endoplasmic reticulum membrane] + phosphatidate (1-16:1, 2-16:1) [endoplasmic reticulum membrane]
   Genes: ALE1

171. 1-acyl-sn-glycerol-3-phosphate acyltransferase (1-16:1, 2-18:1), ER membrane (arm)
   oleoyl-CoA + 1-acyl-sn-glycerol 3-phosphate (16:1) → pmet_r_2335  (endoplasmic reticulum membrane)
   Genes: SLC1 or ALE1

172. 1-acyl-sn-glycerol-3-phosphate acyltransferase (1-16:1, 2-18:1), ER membrane (No1)
   0.0037037 prot_P33333 [cytoplasm] + pmet_r_2335 [endoplasmic reticulum membrane] → CoA [endoplasmic reticulum membrane] + phosphatidate (1-16:1, 2-18:1) [endoplasmic reticulum membrane]
   Genes: SLC1

173. 1-acyl-sn-glycerol-3-phosphate acyltransferase (1-16:1, 2-18:1), ER membrane (No2)
   8.2305e-06 prot_Q08548 [cytoplasm] + pmet_r_2335 [endoplasmic reticulum membrane] → CoA [endoplasmic reticulum membrane] + phosphatidate (1-16:1, 2-18:1) [endoplasmic reticulum membrane]
   Genes: ALE1

174. glycerol-3-phosphate acyltransferase (16:1), ER membrane (No2)
   0.0030259 prot_P36148 [cytoplasm] + pmet_r_2309 [endoplasmic reticulum membrane] → CoA [endoplasmic reticulum membrane] + 1-acyl-sn-glycerol 3-phosphate (16:1) [endoplasmic reticulum membrane]
   Genes: GPT2

175. glycerol-3-phosphate acyltransferase (18:0), ER membrane (arm)
   stearoyl-CoA + glycerol 3-phosphate → pmet_r_2310  (endoplasmic reticulum membrane)
   Genes: SCT1 or GPT2

176. glycerol-3-phosphate acyltransferase (18:0), ER membrane (No1)
   0.0030259 prot_P32784 [cytoplasm] + pmet_r_2310 [endoplasmic reticulum membrane] → CoA [endoplasmic reticulum membrane] + 1-acyl-sn-glycerol 3-phosphate (18:0) [endoplasmic reticulum membrane]
   Genes: SCT1

177. 1-acyl-sn-glycerol-3-phosphate acyltransferase (1-18:0, 2-16:1), ER membrane (No1)
   palmitoleoyl-CoA(4-) [endoplasmic reticulum membrane] + 1-acyl-sn-glycerol 3-phosphate (18:0) [endoplasmic reticulum membrane] + 8.2305e-06 prot_Q08548 [cytoplasm] → CoA [endoplasmic reticulum membrane] + phosphatidate (1-18:0, 2-16:1) [endoplasmic reticulum membrane]
   Genes: ALE1

178. 1-acyl-sn-glycerol-3-phosphate acyltransferase (1-18:0, 2-18:1), ER membrane (arm)
   oleoyl-CoA + 1-acyl-sn-glycerol 3-phosphate (18:0) → pmet_r_2337  (endoplasmic reticulum membrane)
   Genes: SLC1 or ALE1

179. 1-acyl-sn-glycerol-3-phosphate acyltransferase (1-18:0, 2-18:1), ER membrane (No1)
   0.0037037 prot_P33333 [cytoplasm] + pmet_r_2337 [endoplasmic reticulum membrane] → CoA [endoplasmic reticulum membrane] + phosphatidate (1-18:0, 2-18:1) [endoplasmic reticulum membrane]
   Genes: SLC1

180. 1-acyl-sn-glycerol-3-phosphate acyltransferase (1-18:0, 2-18:1), ER membrane (No2)
   8.2305e-06 prot_Q08548 [cytoplasm] + pmet_r_2337 [endoplasmic reticulum membrane] → CoA [endoplasmic reticulum membrane] + phosphatidate (1-18:0, 2-18:1) [endoplasmic reticulum membrane]
   Genes: ALE1

181. glycerol-3-phosphate acyltransferase (18:0), ER membrane (No2)
   0.0030259 prot_P36148 [cytoplasm] + pmet_r_2310 [endoplasmic reticulum membrane] → CoA [endoplasmic reticulum membrane] + 1-acyl-sn-glycerol 3-phosphate (18:0) [endoplasmic reticulum membrane]
   Genes: GPT2

182. glycerol-3-phosphate acyltransferase (18:1), ER membrane (arm)
   oleoyl-CoA + glycerol 3-phosphate → pmet_r_2311  (endoplasmic reticulum membrane)
   Genes: SCT1 or GPT2

183. glycerol-3-phosphate acyltransferase (18:1), ER membrane (No1)
   0.0030259 prot_P32784 [cytoplasm] + pmet_r_2311 [endoplasmic reticulum membrane] → CoA [endoplasmic reticulum membrane] + 1-acyl-sn-glycerol 3-phosphate (18:1) [endoplasmic reticulum membrane]
   Genes: SCT1

184. 1-acyl-sn-glycerol-3-phosphate acyltransferase (1-18:1, 2-16:1), ER membrane (No1)
   palmitoleoyl-CoA(4-) [endoplasmic reticulum membrane] + 1-acyl-sn-glycerol 3-phosphate (18:1) [endoplasmic reticulum membrane] + 8.2305e-06 prot_Q08548 [cytoplasm] → CoA [endoplasmic reticulum membrane] + phosphatidate (1-18:1, 2-16:1) [endoplasmic reticulum membrane]
   Genes: ALE1

185. 1-acyl-sn-glycerol-3-phosphate acyltransferase (1-18:1, 2-18:1), ER membrane (arm)
   oleoyl-CoA + 1-acyl-sn-glycerol 3-phosphate (18:1) → pmet_r_2339  (endoplasmic reticulum membrane)
   Genes: SLC1 or ALE1

186. 1-acyl-sn-glycerol-3-phosphate acyltransferase (1-18:1, 2-18:1), ER membrane (No1)
   0.0037037 prot_P33333 [cytoplasm] + pmet_r_2339 [endoplasmic reticulum membrane] → CoA [endoplasmic reticulum membrane] + phosphatidate (1-18:1, 2-18:1) [endoplasmic reticulum membrane]
   Genes: SLC1

187. 1-acyl-sn-glycerol-3-phosphate acyltransferase (1-18:1, 2-18:1), ER membrane (No2)
   8.2305e-06 prot_Q08548 [cytoplasm] + pmet_r_2339 [endoplasmic reticulum membrane] → CoA [endoplasmic reticulum membrane] + phosphatidate (1-18:1, 2-18:1) [endoplasmic reticulum membrane]
   Genes: ALE1

188. glycerol-3-phosphate acyltransferase (18:1), ER membrane (No2)
   0.0030259 prot_P36148 [cytoplasm] + pmet_r_2311 [endoplasmic reticulum membrane] → CoA [endoplasmic reticulum membrane] + 1-acyl-sn-glycerol 3-phosphate (18:1) [endoplasmic reticulum membrane]
   Genes: GPT2

189. dihydroxyacetone phosphate acyltransferase (16:0), ER membrane (arm)
   palmitoyl-CoA + dihydroxyacetone phosphate → pmet_r_2312  (endoplasmic reticulum membrane)
   Genes: SCT1 or GPT2

190. dihydroxyacetone phosphate acyltransferase (16:0), ER membrane (No1)
   0.0030259 prot_P32784 [cytoplasm] + pmet_r_2312 [endoplasmic reticulum membrane] → CoA [endoplasmic reticulum membrane] + acylglycerone phosphate (16:0) [endoplasmic reticulum membrane]
   Genes: SCT1

191. acyl dhap reductase (16:0), ER membrane (No1)
   H+ [endoplasmic reticulum membrane] + NADPH [endoplasmic reticulum membrane] + acylglycerone phosphate (16:0) [endoplasmic reticulum membrane] + 2.7778e-06 prot_P40471 [cytoplasm] → NADP(+) [endoplasmic reticulum membrane] + 1-acyl-sn-glycerol 3-phosphate (16:0) [endoplasmic reticulum membrane]
   Genes: AYR1

192. dihydroxyacetone phosphate acyltransferase (16:0), ER membrane (No2)
   0.0030259 prot_P36148 [cytoplasm] + pmet_r_2312 [endoplasmic reticulum membrane] → CoA [endoplasmic reticulum membrane] + acylglycerone phosphate (16:0) [endoplasmic reticulum membrane]
   Genes: GPT2

193. dihydroxyacetone phosphate acyltransferase (16:1), ER membrane (arm)
   palmitoleoyl-CoA(4-) + dihydroxyacetone phosphate → pmet_r_2313  (endoplasmic reticulum membrane)
   Genes: SCT1 or GPT2

194. dihydroxyacetone phosphate acyltransferase (16:1), ER membrane (No1)
   0.0030259 prot_P32784 [cytoplasm] + pmet_r_2313 [endoplasmic reticulum membrane] → CoA [endoplasmic reticulum membrane] + acylglycerone phosphate (16:1) [endoplasmic reticulum membrane]
   Genes: SCT1

195. acyl dhap reductase (16:1), ER membrane (No1)
   H+ [endoplasmic reticulum membrane] + NADPH [endoplasmic reticulum membrane] + acylglycerone phosphate (16:1) [endoplasmic reticulum membrane] + 2.7778e-06 prot_P40471 [cytoplasm] → NADP(+) [endoplasmic reticulum membrane] + 1-acyl-sn-glycerol 3-phosphate (16:1) [endoplasmic reticulum membrane]
   Genes: AYR1

196. dihydroxyacetone phosphate acyltransferase (16:1), ER membrane (No2)
   0.0030259 prot_P36148 [cytoplasm] + pmet_r_2313 [endoplasmic reticulum membrane] → CoA [endoplasmic reticulum membrane] + acylglycerone phosphate (16:1) [endoplasmic reticulum membrane]
   Genes: GPT2

197. dihydroxyacetone phosphate acyltransferase (18:0), ER membrane (arm)
   stearoyl-CoA + dihydroxyacetone phosphate → pmet_r_2314  (endoplasmic reticulum membrane)
   Genes: SCT1 or GPT2

198. dihydroxyacetone phosphate acyltransferase (18:0), ER membrane (No1)
   0.0030259 prot_P32784 [cytoplasm] + pmet_r_2314 [endoplasmic reticulum membrane] → CoA [endoplasmic reticulum membrane] + acylglycerone phosphate (18:0) [endoplasmic reticulum membrane]
   Genes: SCT1

199. acyl dhap reductase (18:0), ER membrane (No1)
   H+ [endoplasmic reticulum membrane] + NADPH [endoplasmic reticulum membrane] + acylglycerone phosphate (18:0) [endoplasmic reticulum membrane] + 2.7778e-06 prot_P40471 [cytoplasm] → NADP(+) [endoplasmic reticulum membrane] + 1-acyl-sn-glycerol 3-phosphate (18:0) [endoplasmic reticulum membrane]
   Genes: AYR1

200. dihydroxyacetone phosphate acyltransferase (18:0), ER membrane (No2)
   0.0030259 prot_P36148 [cytoplasm] + pmet_r_2314 [endoplasmic reticulum membrane] → CoA [endoplasmic reticulum membrane] + acylglycerone phosphate (18:0) [endoplasmic reticulum membrane]
   Genes: GPT2

201. dihydroxyacetone phosphate acyltransferase (18:1), ER membrane (arm)
   oleoyl-CoA + dihydroxyacetone phosphate → pmet_r_2315  (endoplasmic reticulum membrane)
   Genes: SCT1 or GPT2

202. dihydroxyacetone phosphate acyltransferase (18:1), ER membrane (No1)
   0.0030259 prot_P32784 [cytoplasm] + pmet_r_2315 [endoplasmic reticulum membrane] → CoA [endoplasmic reticulum membrane] + acylglycerone phosphate (18:1) [endoplasmic reticulum membrane]
   Genes: SCT1

203. acyl dhap reductase (18:1), ER membrane (No1)
   H+ [endoplasmic reticulum membrane] + NADPH [endoplasmic reticulum membrane] + acylglycerone phosphate (18:1) [endoplasmic reticulum membrane] + 2.7778e-06 prot_P40471 [cytoplasm] → NADP(+) [endoplasmic reticulum membrane] + 1-acyl-sn-glycerol 3-phosphate (18:1) [endoplasmic reticulum membrane]
   Genes: AYR1

204. dihydroxyacetone phosphate acyltransferase (18:1), ER membrane (No2)
   0.0030259 prot_P36148 [cytoplasm] + pmet_r_2315 [endoplasmic reticulum membrane] → CoA [endoplasmic reticulum membrane] + acylglycerone phosphate (18:1) [endoplasmic reticulum membrane]
   Genes: GPT2

205. glycerol-3-phosphate acyltransferase (16:0), lipid particle (arm)
   glycerol 3-phosphate + palmitoyl-CoA → pmet_r_2316  (lipid particle)
   Genes: SCT1 or GPT2

206. glycerol-3-phosphate acyltransferase (16:0), lipid particle (No1)
   0.0030259 prot_P32784 [cytoplasm] + pmet_r_2316 [lipid particle] → CoA [lipid particle] + 1-acyl-sn-glycerol 3-phosphate (16:0) [lipid particle]
   Genes: SCT1

207. 1-acyl-sn-glycerol-3-phosphate acyltransferase (1-16:0, 2-18:1), lipid particle (arm)
   oleoyl-CoA + 1-acyl-sn-glycerol 3-phosphate (16:0) → pmet_r_2340  (lipid particle)
   Genes: SLC1 or TGL4 or TGL5

208. 1-acyl-sn-glycerol-3-phosphate acyltransferase (1-16:0, 2-18:1), lipid particle (No1)
   0.0037037 prot_P33333 [cytoplasm] + pmet_r_2340 [lipid particle] → CoA [lipid particle] + phosphatidate (1-16:0, 2-18:1) [lipid particle]
   Genes: SLC1

209. 1-acyl-sn-glycerol-3-phosphate acyltransferase (1-16:0, 2-18:1), lipid particle (No2)
   pmet_r_2340 [lipid particle] + 2.2584e-05 prot_P36165 [cytoplasm] → CoA [lipid particle] + phosphatidate (1-16:0, 2-18:1) [lipid particle]
   Genes: TGL4

210. 1-acyl-sn-glycerol-3-phosphate acyltransferase (1-16:0, 2-18:1), lipid particle (No3)
   pmet_r_2340 [lipid particle] + 2.2584e-05 prot_Q12043 [cytoplasm] → CoA [lipid particle] + phosphatidate (1-16:0, 2-18:1) [lipid particle]
   Genes: TGL5

211. glycerol-3-phosphate acyltransferase (16:0), lipid particle (No2)
   0.0030259 prot_P36148 [cytoplasm] + pmet_r_2316 [lipid particle] → CoA [lipid particle] + 1-acyl-sn-glycerol 3-phosphate (16:0) [lipid particle]
   Genes: GPT2

212. glycerol-3-phosphate acyltransferase (16:1), lipid particle (arm)
   glycerol 3-phosphate + palmitoleoyl-CoA(4-) → pmet_r_2317  (lipid particle)
   Genes: SCT1 or GPT2

213. glycerol-3-phosphate acyltransferase (16:1), lipid particle (No1)
   0.0030259 prot_P32784 [cytoplasm] + pmet_r_2317 [lipid particle] → CoA [lipid particle] + 1-acyl-sn-glycerol 3-phosphate (16:1) [lipid particle]
   Genes: SCT1

214. 1-acyl-sn-glycerol-3-phosphate acyltransferase (1-16:1, 2-18:1), lipid particle (arm)
   oleoyl-CoA + 1-acyl-sn-glycerol 3-phosphate (16:1) → pmet_r_2341  (lipid particle)
   Genes: SLC1 or TGL4 or TGL5

215. 1-acyl-sn-glycerol-3-phosphate acyltransferase (1-16:1, 2-18:1), lipid particle (No1)
   0.0037037 prot_P33333 [cytoplasm] + pmet_r_2341 [lipid particle] → CoA [lipid particle] + phosphatidate (1-16:1, 2-18:1) [lipid particle]
   Genes: SLC1

216. 1-acyl-sn-glycerol-3-phosphate acyltransferase (1-16:1, 2-18:1), lipid particle (No2)
   2.2584e-05 prot_P36165 [cytoplasm] + pmet_r_2341 [lipid particle] → CoA [lipid particle] + phosphatidate (1-16:1, 2-18:1) [lipid particle]
   Genes: TGL4

217. 1-acyl-sn-glycerol-3-phosphate acyltransferase (1-16:1, 2-18:1), lipid particle (No3)
   2.2584e-05 prot_Q12043 [cytoplasm] + pmet_r_2341 [lipid particle] → CoA [lipid particle] + phosphatidate (1-16:1, 2-18:1) [lipid particle]
   Genes: TGL5

218. glycerol-3-phosphate acyltransferase (16:1), lipid particle (No2)
   0.0030259 prot_P36148 [cytoplasm] + pmet_r_2317 [lipid particle] → CoA [lipid particle] + 1-acyl-sn-glycerol 3-phosphate (16:1) [lipid particle]
   Genes: GPT2

219. glycerol-3-phosphate acyltransferase (18:0), lipid particle (arm)
   glycerol 3-phosphate + stearoyl-CoA → pmet_r_2318  (lipid particle)
   Genes: SCT1 or GPT2

220. glycerol-3-phosphate acyltransferase (18:0), lipid particle (No1)
   0.0030259 prot_P32784 [cytoplasm] + pmet_r_2318 [lipid particle] → CoA [lipid particle] + 1-acyl-sn-glycerol 3-phosphate (18:0) [lipid particle]
   Genes: SCT1

221. 1-acyl-sn-glycerol-3-phosphate acyltransferase (1-18:0, 2-18:1), lipid particle (arm)
   oleoyl-CoA + 1-acyl-sn-glycerol 3-phosphate (18:0) → pmet_r_2342  (lipid particle)
   Genes: SLC1 or TGL4 or TGL5

222. 1-acyl-sn-glycerol-3-phosphate acyltransferase (1-18:0, 2-18:1), lipid particle (No1)
   0.0037037 prot_P33333 [cytoplasm] + pmet_r_2342 [lipid particle] → CoA [lipid particle] + phosphatidate (1-18:0, 2-18:1) [lipid particle]
   Genes: SLC1

223. 1-acyl-sn-glycerol-3-phosphate acyltransferase (1-18:0, 2-18:1), lipid particle (No2)
   2.2584e-05 prot_P36165 [cytoplasm] + pmet_r_2342 [lipid particle] → CoA [lipid particle] + phosphatidate (1-18:0, 2-18:1) [lipid particle]
   Genes: TGL4

224. 1-acyl-sn-glycerol-3-phosphate acyltransferase (1-18:0, 2-18:1), lipid particle (No3)
   2.2584e-05 prot_Q12043 [cytoplasm] + pmet_r_2342 [lipid particle] → CoA [lipid particle] + phosphatidate (1-18:0, 2-18:1) [lipid particle]
   Genes: TGL5

225. glycerol-3-phosphate acyltransferase (18:0), lipid particle (No2)
   0.0030259 prot_P36148 [cytoplasm] + pmet_r_2318 [lipid particle] → CoA [lipid particle] + 1-acyl-sn-glycerol 3-phosphate (18:0) [lipid particle]
   Genes: GPT2

226. glycerol-3-phosphate acyltransferase (18:1), lipid particle (arm)
   glycerol 3-phosphate + oleoyl-CoA → pmet_r_2319  (lipid particle)
   Genes: SCT1 or GPT2

227. glycerol-3-phosphate acyltransferase (18:1), lipid particle (No1)
   0.0030259 prot_P32784 [cytoplasm] + pmet_r_2319 [lipid particle] → CoA [lipid particle] + 1-acyl-sn-glycerol 3-phosphate (18:1) [lipid particle]
   Genes: SCT1

228. 1-acyl-sn-glycerol-3-phosphate acyltransferase (1-18:1, 2-18:1), lipid particle (arm)
   oleoyl-CoA + 1-acyl-sn-glycerol 3-phosphate (18:1) → pmet_r_2343  (lipid particle)
   Genes: SLC1 or TGL4 or TGL5

229. 1-acyl-sn-glycerol-3-phosphate acyltransferase (1-18:1, 2-18:1), lipid particle (No1)
   0.0037037 prot_P33333 [cytoplasm] + pmet_r_2343 [lipid particle] → CoA [lipid particle] + phosphatidate (1-18:1, 2-18:1) [lipid particle]
   Genes: SLC1

230. 1-acyl-sn-glycerol-3-phosphate acyltransferase (1-18:1, 2-18:1), lipid particle (No2)
   2.2584e-05 prot_P36165 [cytoplasm] + pmet_r_2343 [lipid particle] → CoA [lipid particle] + phosphatidate (1-18:1, 2-18:1) [lipid particle]
   Genes: TGL4

231. 1-acyl-sn-glycerol-3-phosphate acyltransferase (1-18:1, 2-18:1), lipid particle (No3)
   2.2584e-05 prot_Q12043 [cytoplasm] + pmet_r_2343 [lipid particle] → CoA [lipid particle] + phosphatidate (1-18:1, 2-18:1) [lipid particle]
   Genes: TGL5

232. glycerol-3-phosphate acyltransferase (18:1), lipid particle (No2)
   0.0030259 prot_P36148 [cytoplasm] + pmet_r_2319 [lipid particle] → CoA [lipid particle] + 1-acyl-sn-glycerol 3-phosphate (18:1) [lipid particle]
   Genes: GPT2

Subsystem: Glycerophospholipid metabolism